# Taurine Metabolism (SMP0381510)

Organism: Alistipes putredinis DSM 17216
Category: Metabolite Pathway / Metabolic
Propagated by homology from SMP0000797

## Description
Taurine enters into the cytoplasm through a taurine ATP-binding cassette (ABC) transporters. Once inside, the enzyme taurine dioxygenase encourages the interaction between taurine, oxoglutaric acid and oxygen resulting in the release of succinic acid, sulfite, aminoacetaldehyde, and carbon dioxide.

## Compounds and other labels in the diagram
Adenosine diphosphate; Adenosine triphosphate; Aminoacetaldehyde; Carbon dioxide; Hydrogen Ion; Oxoglutaric acid; Oxygen; Phosphate; Protein; Succinic acid; Sulfite; Taurine; Water